Moellerella wisconsensis NX2019MW
=================================

Carbohydrate-active enzymes of this genome, by CAZy family (locus or protein name [GenBank protein]).
Taxonomy ID: 158849
Lineage: cellular organisms; Bacteria; Pseudomonadati; Pseudomonadota; Gammaproteobacteria; Enterobacterales; Morganellaceae; Moellerella
Glycoside Hydrolases (GH) in 29 proteins; GlycosylTransferases (GT) in 29 proteins; Polysaccharide Lyases (PL) in 3 proteins; Carbohydrate Esterases (CE) in 3 proteins; Carbohydrate-Binding Modules (CBM) in 4 proteins

GH1 (1): QU516_09560 [WJW83362.1]
GH2 (1): QU516_00030 [WJW81898.1]
GH3 (2): QU516_08775 (NagZ) [WJW80771.1]; QU516_11240 [WJW81211.1]
GH4 (1): QU516_09695 [WJW83363.1]
GH13 (1): QU516_07575 [WJW83256.1]
GH15 (1): QU516_07025 [WJW83156.1]
GH18 (1): QU516_07585 [WJW83257.1]
GH23 (4): QU516_03240 (MltC) [WJW82475.1]; QU516_06230 [WJW83009.1]; QU516_09910 (MltF) [WJW80973.1]; QU516_12665 (SltY) [WJW81476.1]
GH23+CBM50+CBM50 (1): QU516_12190 (MltD) [WJW81383.1]
GH24 (1): QU516_10280 [WJW81038.1]
GH32 (2): QU516_11950 [WJW81337.1]; QU516_11030 [WJW81173.1]
GH73 (1): QU516_05285 (FlgJ) [WJW82831.1]
GH102 (1): QU516_02655 (MltA) [WJW82376.1]
GH103 (1): QU516_07240 [WJW83196.1]
GH105 (2): QU516_11045 [WJW81176.1]; QU516_01535 [WJW82171.1]
GH154 (1): QU516_11110 [WJW81188.1]
GH171 (1): QU516_11250 [WJW81213.1]
GHnc (5): QU516_15710 [WJW83662.1]; QU516_17035 (fragment) [WJW83726.1]; QU516_13275 [WJW81581.1]; QU516_17040 (fragment) [WJW83727.1]; QU516_08815 (MltG) [WJW80778.1]
GT2 (5): QU516_06315 (ArnC) [WJW83024.1]; QU516_12835 [WJW81507.1]; QU516_14905 [WJW81857.1]; QU516_11335 [WJW81229.1]; QU516_11310 [WJW81224.1]
GT4 (3): QU516_11325 [WJW81227.1]; QU516_14900 [WJW81856.1]; QU516_11315 [WJW81225.1]
GT5 (1): QU516_07010 (GlgA) [WJW83153.1]
GT8 (2): QU516_14890 [WJW81854.1]; QU516_14885 [WJW81853.1]
GT9 (3): QU516_14915 (RfaQ) [WJW81859.1]; QU516_14855 (RfaC) [WJW81848.1]; QU516_14850 (RfaF) [WJW81847.1]
GT19 (1): QU516_02810 (LpxB) [WJW82404.1]
GT26 (1): QU516_14110 (WecG) [WJW81725.1]
GT28 (1): QU516_10805 (MurG) [WJW81132.1]
GT30 (1): QU516_14870 (WaaA) [WJW81850.1]
GT51 (4): QU516_09795 (PbpC) [WJW80951.1]; QU516_00340 (MrcA) [WJW81951.1]; QU516_02240 (MtgA) [WJW82303.1]; QU516_11815 (MrcB) [WJW81313.1]
GT56 (1): QU516_14120 [WJW81727.1]
GT83 (2): QU516_06330 (ArnT) [WJW83027.1]; QU516_13245 (ArnT) [WJW81575.1]
GT119 (2): QU516_03745 (MrdB) [WJW82562.1]; QU516_10810 (FtsW) [WJW81133.1]
GT120 (1): QU516_14115 (WzyE) [WJW81726.1]
GT121 (1): QU516_14910 [WJW81858.1]
PL8 (3): QU516_11140 [WJW81194.1]; QU516_11145 [WJW81195.1]; QU516_01525 [WJW82169.1]
CE9 (2): QU516_03895 (NagA) [WJW82584.1]; QU516_11060 (NagA) [WJW81179.1]
CE11 (1): QU516_10775 (LpxC) [WJW81126.1]
CBM48+GH13 (1): QU516_07015 (GlgB) [WJW83154.1]
CBM50 (2): QU516_07150 (MepM) [WJW83180.1]; QU516_03030 (NlpD) [WJW82440.1]